Selenocompound metabolism - Corynebacterium genitalium
KEGG pathway cgp00450
Organism: Corynebacterium genitalium (Prokaryotes > Bacteria > Actinomycetota > Corynebacterium)
Genes are placed on KEGG's reference pathway by orthology. The organism may not use every step.
Class: Metabolism > Metabolism of other amino acids

[Reactions]
- L-Selenocysteine => L-Alanine + Hydrogen selenide. L-Selenocysteine + Reduced acceptor <=> Hydrogen selenide + L-Alanine + Acceptor (R03599, EC 4.4.1.16). Catalysed by cysteine desulfurase / selenocysteine lyase: KBP53_06190.
- Selenate => Adenylyl selenate. ATP + Selenate <=> Diphosphate + Adenylyl selenate (R04929, EC 2.7.7.4). Catalysed by sulfate adenylyltransferase subunit 1: KBP53_10325; sulfate adenylyltransferase subunit 2: KBP53_10330.
- L-Selenocysteine => L-Selenocystathionine. O-Phosphorylhomoserine + L-Selenocysteine <=> L-Selenocystathionine + Orthophosphate (R04944, EC 2.5.1.48). Catalysed by cystathionine gamma-synthase: KBP53_08945.
- L-Selenocystathionine => Selenohomocysteine. L-Selenocystathionine + H2O <=> Selenohomocysteine + Ammonia + Pyruvate (R04941, EC 4.4.1.13). Catalysed by cysteine-S-conjugate beta-lyase: KBP53_08500.
- Selenohomocysteine => L-Selenomethionine. Selenohomocysteine + 5-Methyltetrahydropteroyltri-L-glutamate <=> L-Selenomethionine + Tetrahydropteroyltri-L-glutamate (R09365, EC 2.1.1.14). Catalysed by 5-methyltetrahydropteroyltriglutamate--homocysteine methyltransferase: metE (KBP53_00160).
- L-Selenomethionine => Selenomethionyl-tRNA(Met). ATP + L-Selenomethionine + tRNA(Met) <=> AMP + Diphosphate + Selenomethionyl-tRNA(Met) (R04773, EC 6.1.1.10). Catalysed by methionyl-tRNA synthetase: metG (KBP53_03710).
- L-Selenocysteine => L-Selenocystathionine. O-Succinyl-L-homoserine + L-Selenocysteine <=> L-Selenocystathionine + Succinate (R04946, EC 2.5.1.48). Catalysed by cystathionine gamma-synthase: KBP53_08945.
- Selenite => Hydrogen selenide. Hydrogen selenide + 3 NADP+ + 3 H2O <=> Selenite + 3 NADPH + 5 H+ (R03596, EC 1.8.1.9). Catalysed by thioredoxin reductase (NADPH): trxB (KBP53_11175).
- Methylselenic acid => Methaneselenol. 2 NADPH + 2 H+ + Methylselenic acid <=> 2 NADP+ + 2 H2O + Methaneselenol (R09372, EC 1.8.1.9). Catalysed by thioredoxin reductase (NADPH): trxB.
